Organism: Bacillus licheniformis DSM 13 = ATCC 14580. Proteins placed by automatic annotation (unreviewed entries).

Sub-pathway: malonyl-CoA from acetyl-CoA
Step 1 of 1: biotin carboxylase (EC 6.3.4.14). Genes: accC (BL01530, Q65HI5)
  N(6)-biotinyl-L-lysyl-[protein] + hydrogencarbonate + ATP = N(6)-carboxybiotinyl-L-lysyl-[protein] + ADP + phosphate + H(+) [RHEA:13501]

Pathway: malonyl-CoA biosynthesis (lipid metabolism) in Bacillus licheniformis DSM 13 = ATCC 14580.
